Linoleic acid metabolism - Mizuhopecten yessoensis (Yesso scallop)
KEGG pathway myi00591
Organism: Mizuhopecten yessoensis (Yesso scallop) (Eukaryotes > Animals > other Protostomes > Mollusks)
Derived from the reference map by orthology, which does not show that the pathway is active here.
Class: Metabolism > Lipid metabolism

## Reactions
Phosphatidylcholine => Linoleate. Phosphatidylcholine + H2O <=> 1-Acyl-sn-glycero-3-phosphocholine + Linoleate (R07064, EC 3.1.1.4). Catalysed by secretory phospholipase A2: 110458383, 110457150, 110456877, 110467353, 110453547, 110441292, 110447078, 110450227, 110458577; phospholipase B1, membrane-associated: 110455531, 110460882; cytosolic phospholipase A2: 110451342, 110455901, 110452243; calcium-independent phospholipase A2: 110446157; HRAS-like suppressor 3: 110448964, 110451019, 110464866, 110464887, 110467424, 110467458, 110467460, 110450514, 110467455.
Linoleate => 9(10)-EpOME. Linoleate + Oxygen + NADPH + H+ <=> 9(10)-EpOME + NADP+ + H2O (R07055, EC 1.14.14.1). Catalysed by cytochrome P450 family 3 subfamily A: 110440738, 110442381, 110463252.
Linoleate => 12(13)-EpOME. Linoleate + Oxygen + NADPH + H+ <=> 12(13)-EpOME + NADP+ + H2O (R07056, EC 1.14.14.1). Catalysed by cytochrome P450 family 3 subfamily A: 110440738, 110442381, 110463252.
